Pathway: mRNA surveillance pathway - Halapricum desulfuricans
KEGG pathway hds03015
Organism: Halapricum desulfuricans (Prokaryotes > Archaea > Methanobacteriota > Halapricum)
Genes are placed on KEGG's reference pathway by orthology. The organism may not use every step.
Class: Genetic Information Processing > Translation

The mRNA surveillance pathway is a quality control mechanism that detects and degrades abnormal mRNAs. These pathways include nonsense-mediated mRNA decay (NMD), nonstop mRNA decay (NSD), and no-go decay (NGD). NMD is a mechanism that eliminates mRNAs containing premature translation-termination codons (PTCs). In vertebrates, PTCs trigger efficient NMD when located upstream of an exon junction complex (EJC). Upf3, together with Upf1 and Upf2, may signal the presence of the PTC to the 5'end of the transcript, resulting in decapping and rapid exonucleolytic digestion of the mRNA. In the NSD pathway, which targets mRNAs lacking termination codons, the ribosome is believed to translate through the 3' untranslated region and stall at the end of the poly(A) tail. NSD involves an eRF3-like protein, Ski7p, which is hypothesized to bind the empty A site of the ribosome and recruit the exosome to degrade the mRNA from the 3' end. NGD targets mRNAs with stalls in translation elongation for endonucleolytic cleavage in a process involving the Dom34 and Hbs1 proteins.

Genes:
eRF12 (HSR122_1945): Peptide chain release factor eRF1 [K03265]
pelA (HSR122_1503): Release factor eRF1 [K06965]
